Solute transport > carrier-mediated transport > MFS superfamily > iron-regulated metal cation transporter (FPN)
Carpinus fangiana, MapMan bin assignment (PLAZA 5.0)

Identifier: 24.2.2.13
Parent bin: Solute transport > carrier-mediated transport > MFS superfamily

Genes assigned to this bin (2):
- Cfa024502
- Cfa017100
